# Morphine addiction - Ursus americanus (American black bear)
KEGG pathway uar05032
Organism: Ursus americanus (American black bear) (Eukaryotes > Animals > Mammals > Carnivora)
Projected from a reference pathway through KEGG orthologs, so not all of it need apply to this organism.
Class: Human Diseases > Substance dependence

Morphine is an alkaloid from the plant extracts of opium poppy. Although morphine is highly effective for the treatment of pain, it is also known to be intensely addictive. We now know that the most important brain-reward circuit involves dopamine (DA) -containing neurons in the ventral tegmental area (VTA) of the midbrain and their target areas in the limbic forebrain, in particular, the nucleus accumbens (NAc) and frontal regions of cerebral cortex. Morphine can cause indirect excitation of VTA dopamine neurons by reducing inhibitory synaptic transmission mediated by GABAergic neurons. The chronic use of morphine is characterized by adaptive changes in neurons and neuronal communication; such adaptations (e.g., 'superactivation' of adenylyl cyclase) must underlie altered behaviour associated with morphine dependence and withdrawal syndrome, as well as drug-induced craving and relapse to drug use.

Interactions and regulation (reference wiring, genes placed by orthology)
- Key: -> activation, -| inhibition, => induced expression, =| repressed expression, --- binding, -+- dissociation, ..> indirect effect, -/- lost interaction, ... state change.
- 4-Aminobutanoate -> GABRA3 group (GABRA3, GABRA6, GABRA1, GABRA5, GABRA2, GABRA4, GABRB2, GABRB3, GABRG2, GABRG3, GABRG1, GABRD, GABRE, GABRQ, GABRP, GABRR3, GABRR2, GABRR1); GABBR2/GABBR1
- GABBR2/GABBR1 -> GNAI1 group (GNAI1, GNAI3, GNAI2, GNAO1, GNB1, GNB2, GNB3, GNB4, GNB5, GNG2, GNG3, GNG4, GNG5, GNG7, GNG8, GNG10, GNG11, GNG14, GNG12, GNG13, GNGT1, GNGT2, 123787748 [GNG5], 123776695 [GNG10])
- GNAI1 group -> KCNJ6
- Morphine sulfate (USP)/Morphine hydrochloride hydrate (JP19)/Morphine (BAN) -> OPRM1
- OPRM1 -> GNAI1 group
- GNAI1 group -> KCNJ3 group (KCNJ3, KCNJ6, KCNJ9, KCNJ5)
- GNAI1 group -| ADCY1 group (ADCY1, ADCY2, ADCY3, ADCY4, ADCY5, ADCY6, ADCY7, ADCY8, ADCY9); CACNA1A/CACNA1B
- ADCY1 group -> 3',5'-Cyclic AMP
- 3',5'-Cyclic AMP -> PRKACB/PRKACA
- GRK2 group (GRK2, GRK3, GRK6, GRK5, 123777841 [GRK4_5_6]) -> OPRM1 (phosphorylation)
- OPRM1 -> GNAS/123803297 [GNAS]
- GNAI1 group -> ADCY1 group
- PRKACB/PRKACA -> GNAI1 group (phosphorylation)
- GNAS/123803297 [GNAS] -> ADCY1 group
- Dopamine -> DRD1
- DRD1 -> GNAS/123803297 [GNAS]
- ARRB2/ARRB1 --- OPRM1
- PRKCA/PRKCB/PRKCG -> ADCY1 group
- PRKCA/PRKCB/PRKCG -> GNAI1 group (phosphorylation)
- Adenosine -> ADORA1

Genes
- GRK2 (123778398): beta-adrenergic receptor kinase 1 isoform X1 [K00910; EC 2.7.11.15]
- GRK3 (123788122): beta-adrenergic receptor kinase 2 isoform X1 [K00910; EC 2.7.11.15]
- PRKCA (123803224): protein kinase C alpha type isoform X1 [K02677; EC 2.7.11.13]
- DRD1 (123796326): D(1A) dopamine receptor [K04144]
- OPRM1 (123797471): mu-type opioid receptor [K04215]
- ADORA1 (123785722): adenosine receptor A1 [K04265]
- CACNA1A (123801736): LOW QUALITY PROTEIN: voltage-dependent P/Q-type calcium channel subunit alpha-1A [K04344]
- PRKACB (123795272): cAMP-dependent protein kinase catalytic subunit beta isoform X1 [K04345; EC 2.7.11.11]
- PRKACA (123801768): cAMP-dependent protein kinase catalytic subunit alpha [K04345; EC 2.7.11.11]
- GNG14 (123777697): putative guanine nucleotide-binding protein G(I)/G(S)/G(O) subunit gamma-14 [K04347]
- GNG12 (123795327): guanine nucleotide-binding protein G(I)/G(S)/G(O) subunit gamma-12 [K04347]
- ARRB2 (123792189): LOW QUALITY PROTEIN: beta-arrestin-2 [K04439]
- ARRB1 (123804179): beta-arrestin-1 isoform X1 [K04439]
- GNAO1 (123798421): guanine nucleotide-binding protein G(o) subunit alpha isoform X1 [K04534]
- GNB1 (123796116): guanine nucleotide-binding protein G(I)/G(S)/G(T) subunit beta-1 [K04536]
- GNB2 (123777259): guanine nucleotide-binding protein G(I)/G(S)/G(T) subunit beta-2 [K04537]
- GNB4 (123786411): guanine nucleotide-binding protein subunit beta-4 [K04538]
- GNB5 (123801797): guanine nucleotide-binding protein subunit beta-5 isoform X1 [K04539]
- GNG3 (123789819): guanine nucleotide-binding protein G(I)/G(S)/G(O) subunit gamma-3 [K04540]
- GNG4 (123783123): guanine nucleotide-binding protein G(I)/G(S)/G(O) subunit gamma-4 [K04541]
- 123787748: guanine nucleotide-binding protein G(I)/G(S)/G(O) subunit gamma-5-like [K04542]
- GNG5 (123795269): guanine nucleotide-binding protein G(I)/G(S)/G(O) subunit gamma-5 [K04542]
- GNG7 (123793984): guanine nucleotide-binding protein G(I)/G(S)/G(O) subunit gamma-7 [K04543]
- GNG8 (123778756): guanine nucleotide-binding protein G(I)/G(S)/G(O) subunit gamma-8 [K04544]
- 123776695: guanine nucleotide-binding protein G(I)/G(S)/G(O) subunit gamma-10 [K04545]
- GNG10 (123803383): guanine nucleotide-binding protein G(I)/G(S)/G(O) subunit gamma-10 [K04545]
- GNG11 (123789281): guanine nucleotide-binding protein G(I)/G(S)/G(O) subunit gamma-11 [K04546]
- GNG13 (123783660): guanine nucleotide-binding protein G(I)/G(S)/G(O) subunit gamma-13 [K04547]
- GNGT1 (123789282): guanine nucleotide-binding protein G(T) subunit gamma-T1 [K04548]
- GNGT2 (123802847): guanine nucleotide-binding protein G(I)/G(S)/G(O) subunit gamma-T2 [K04549]
- GABBR2 (123781213): LOW QUALITY PROTEIN: gamma-aminobutyric acid type B receptor subunit 2 [K04615]
- GABBR1 (123796436): gamma-aminobutyric acid type B receptor subunit 1 [K04615]
- GNAI1 (123789354): guanine nucleotide-binding protein G(i) subunit alpha-1 [K04630]
- GNAI3 (123795104): guanine nucleotide-binding protein G(i) subunit alpha-3 [K04630]
- GNAI2 (123798684): guanine nucleotide-binding protein G(i) subunit alpha-2 [K04630]
- GNAS (123803290): LOW QUALITY PROTEIN: guanine nucleotide-binding protein G(s) subunit alpha isoforms XLas-like [K04632]
- 123803297: neuroendocrine secretory protein 55 [K04632]
- CACNA1B (123796292): voltage-dependent N-type calcium channel subunit alpha-1B isoform X1 [K04849]
- KCNJ3 (123781945): G protein-activated inward rectifier potassium channel 1 [K04997]
- KCNJ5 (123783193): G protein-activated inward rectifier potassium channel 4 [K04999]
- KCNJ6 (123802678): G protein-activated inward rectifier potassium channel 2 [K05000]
- KCNJ9 (123783535): G protein-activated inward rectifier potassium channel 3 [K05002]
- GABRA3 (123786534): gamma-aminobutyric acid receptor subunit alpha-3 [K05175]
- GABRA6 (123788562): gamma-aminobutyric acid receptor subunit alpha-6 [K05175]
- GABRA1 (123788631): gamma-aminobutyric acid receptor subunit alpha-1 [K05175]
- GABRA5 (123790821): gamma-aminobutyric acid receptor subunit alpha-5 [K05175]
- GABRA2 (123804037): gamma-aminobutyric acid receptor subunit alpha-2 isoform X1 [K05175]
- GABRA4 (123804077): gamma-aminobutyric acid receptor subunit alpha-4 [K05175]
- GABRB2 (123788560): gamma-aminobutyric acid receptor subunit beta-2 isoform X1 [K05181]
- GABRB3 (123790822): gamma-aminobutyric acid receptor subunit beta-3 [K05181]
- GABRD (123796119): gamma-aminobutyric acid receptor subunit delta isoform X1 [K05184]
- GABRE (123787685): gamma-aminobutyric acid receptor subunit epsilon [K05185]
- GABRG2 (123788563): gamma-aminobutyric acid receptor subunit gamma-2 isoform X1 [K05186]
- GABRG3 (123790746): gamma-aminobutyric acid receptor subunit gamma-3 [K05186]
- GABRG1 (123804041): gamma-aminobutyric acid receptor subunit gamma-1 [K05186]
- GABRP (123788634): gamma-aminobutyric acid receptor subunit pi [K05189]
- GABRR3 (123784331): LOW QUALITY PROTEIN: gamma-aminobutyric acid receptor subunit rho-3 [K05190]
- GABRR2 (123798562): gamma-aminobutyric acid receptor subunit rho-2 [K05190]
- GABRR1 (123798601): gamma-aminobutyric acid receptor subunit rho-1 isoform X1 [K05190]
- GABRQ (123786529): gamma-aminobutyric acid receptor subunit theta [K05192]
- GNB3 (123781583): guanine nucleotide-binding protein G(I)/G(S)/G(T) subunit beta-3 [K07825]
- GNG2 (123800611): guanine nucleotide-binding protein G(I)/G(S)/G(O) subunit gamma-2 [K07826]
- ADCY1 (123789481): adenylate cyclase type 1 [K08041; EC 4.6.1.1]
- ADCY2 (123791264): adenylate cyclase type 2 isoform X1 [K08042; EC 4.6.1.1]
- ADCY3 (123799951): adenylate cyclase type 3 [K08043; EC 4.6.1.1]
- ADCY4 (123795737): adenylate cyclase type 4 isoform X1 [K08044; EC 4.6.1.1]
- ADCY5 (123802178): adenylate cyclase type 5 [K08045; EC 4.6.1.1]
- ADCY6 (123794794): adenylate cyclase type 6 [K08046; EC 4.6.1.1]
- ADCY7 (123798393): adenylate cyclase type 7 isoform X1 [K08047; EC 4.6.1.1]
- ADCY8 (123801897): adenylate cyclase type 8 [K08048; EC 4.6.1.1]
- ADCY9 (123783548): adenylate cyclase type 9 [K08049; EC 4.6.1.1]
- 123777841: uncharacterized protein LOC123777841 [K08291; EC 2.7.11.16]
- GRK6 (123791288): G protein-coupled receptor kinase 6 isoform X1 [K08291; EC 2.7.11.16]
- GRK5 (123796011): G protein-coupled receptor kinase 5 isoform X1 [K08291; EC 2.7.11.16]
- PDE4A (123777565): cAMP-specific 3',5'-cyclic phosphodiesterase 4A isoform X1 [K13293; EC 3.1.4.53]
- PDE4C (123779985): cAMP-specific 3',5'-cyclic phosphodiesterase 4C isoform X1 [K13293; EC 3.1.4.53]
- PDE4D (123790545): cAMP-specific 3',5'-cyclic phosphodiesterase 4D isoform X1 [K13293; EC 3.1.4.53]
- PDE4B (123795342): cAMP-specific 3',5'-cyclic phosphodiesterase 4B [K13293; EC 3.1.4.53]
- PDE3B (123791665): cGMP-inhibited 3',5'-cyclic phosphodiesterase B isoform X1 [K13296; EC 3.1.4.17]
- PDE11A (123798078): dual 3',5'-cyclic-AMP and -GMP phosphodiesterase 11A [K13298; EC 3.1.4.17, 3.1.4.35]
- PDE1C (123789093): calcium/calmodulin-dependent 3',5'-cyclic nucleotide phosphodiesterase 1C isoform X1 [K13755; EC 3.1.4.17]
- PDE1B (123794665): calcium/calmodulin-dependent 3',5'-cyclic nucleotide phosphodiesterase 1B isoform X1 [K13755; EC 3.1.4.17]
- PDE1A (123798106): calcium/calmodulin-dependent 3',5'-cyclic nucleotide phosphodiesterase 1A isoform X1 [K13755; EC 3.1.4.17]
- SLC32A1 (123796917): vesicular inhibitory amino acid transporter [K15015]
- PDE2A (123782529): cGMP-dependent 3',5'-cyclic phosphodiesterase [K18283; EC 3.1.4.17]
- PDE7A (123786695): high affinity cAMP-specific 3',5'-cyclic phosphodiesterase 7A isoform X1 [K18436; EC 3.1.4.53]
- PDE7B (123803338): cAMP-specific 3',5'-cyclic phosphodiesterase 7B isoform X1 [K18436; EC 3.1.4.53]
- PDE8B (123791546): high affinity cAMP-specific and IBMX-insensitive 3',5'-cyclic phosphodiesterase 8B isoform X1 [K18437; EC 3.1.4.53]
- PDE8A (123802423): high affinity cAMP-specific and IBMX-insensitive 3',5'-cyclic phosphodiesterase 8A isoform X1 [K18437; EC 3.1.4.53]
- PDE10A (123797530): cAMP and cAMP-inhibited cGMP 3',5'-cyclic phosphodiesterase 10A [K18438; EC 3.1.4.17, 3.1.4.35]
- PDE3A (123781714): cGMP-inhibited 3',5'-cyclic phosphodiesterase A isoform X1 [K19021; EC 3.1.4.17]
- PRKCB (123778823): protein kinase C beta type isoform X1 [K19662; EC 2.7.11.13]
- PRKCG (123786995): protein kinase C gamma type [K19663; EC 2.7.11.13]
